Organism: Homo sapiens
Evidence: text mining, prediction, high-throughput screens or automatic expansion of pathway diagrams; not curated as such by hand

Text-mined or predicted regulation:
- ARNT (Aryl hydrocarbon receptor nuclear translocator) induces transcription of [this gene product] [ExTRI; PMID 8647831]
- CEBPB (CCAAT/enhancer-binding protein beta) induces transcription of [this gene product] [GEREDB; PMID 19723873]
- ELK3 (ETS domain-containing protein Elk-3) induces transcription of [this gene product] [ExTRI; PMID 20432469]
- GLI2 (Transcription activator GLI2) represses transcription of [this gene product] [TFactS, DoRothEA confidence D; PMID 14691458]
- HEY2 (Hairy/enhancer-of-split related with YRPW motif protein 2) induces transcription of [this gene product] [ExTRI; PMID 22079635]
- MYC (Myc proto-oncogene protein) induces transcription of [this gene product] [ExTRI; PMID 21098706]
- NFKB1 complex induces transcription of [this gene product] [ExTRI; PMID 20064247]
- NFKB1+NFKB2 complex induces transcription of [this gene product] [ExTRI; PMID 20064247]
- NFKB1+REL complex induces transcription of [this gene product] [ExTRI; PMID 20064247]
- NFKB1+RELA complex induces transcription of [this gene product] [ExTRI; PMID 20064247]
- NFKB1+RELB complex induces transcription of [this gene product] [ExTRI; PMID 20064247]
- NFKB2 complex induces transcription of [this gene product] [ExTRI; PMID 20064247]
- NFKB2+REL complex induces transcription of [this gene product] [ExTRI; PMID 20064247]
- NFKB2+RELA complex induces transcription of [this gene product] [ExTRI; PMID 20064247]
- NFKB2+RELB complex induces transcription of [this gene product] [ExTRI; PMID 20064247]
- REL complex induces transcription of [this gene product] [ExTRI; PMID 20064247]
- RELA complex induces transcription of [this gene product] [ExTRI; PMID 20064247]
- RELA+RELB complex induces transcription of [this gene product] [ExTRI; PMID 20064247]
- RELB complex induces transcription of [this gene product] [ExTRI; PMID 20064247]
- REL+RELA complex induces transcription of [this gene product] [ExTRI; PMID 20064247]
- REL+RELB complex induces transcription of [this gene product] [ExTRI; PMID 20064247]
- SSRP1 (FACT complex subunit SSRP1) induces transcription of [this gene product] [ExTRI; PMID 19935709]
- ZNF362 (Zinc finger protein 362) induces transcription of [this gene product] [ExTRI; PMID 16054593]
- Transcription factors without a cited paper, each regulates transcription of [this gene product]: BATF, BCL11A, EBF1, EP300, IRF4, JUND, MEF2C, NFKB1, PAX5, POU2F2, RAD21, SP1, SPI1, SRF, TCF12 [ENCODE-distal]; GATA2, GATA3 [PAZAR, DoRothEA confidence D]

Target: MMP10
Identifier: P09238
Protein name: Stromelysin-2